Pathway: Tryptophan metabolism - Oncorhynchus clarkii lewisi (westslope cutthroat trout)
KEGG pathway ocla00380
Organism: Oncorhynchus clarkii lewisi (westslope cutthroat trout) (Eukaryotes > Animals > Fishes > other Teleostei)
Projected from a reference pathway through KEGG orthologs, so not all of it need apply to this organism.
Class: Metabolism > Amino acid metabolism

Tryptophan metabolism, tryptophan => kynurenine => 2-aminomuconate (module M00038, complete in this genome)
Step 1: L-Tryptophan => L-Formylkynurenine. L-Tryptophan + Oxygen <=> L-Formylkynurenine (R00678, EC 1.13.11.11, 1.13.11.52). Catalysed by tryptophan 2,3-dioxygenase: tdo2a (139366357), 139390778; indoleamine 2,3-dioxygenase: ido1 (139389581), 139408352, 139410889.
Step 2: L-Formylkynurenine => L-Kynurenine. L-Formylkynurenine + H2O <=> Formate + L-Kynurenine (R01959, EC 3.5.1.9). Catalysed by arylformamidase: 139370195, 139424349.
Step 3: L-Kynurenine => 3-Hydroxy-L-kynurenine. L-Kynurenine + Oxygen + NADPH + H+ <=> 3-Hydroxy-L-kynurenine + NADP+ + H2O (R01960, EC 1.14.13.9). Catalysed by kynurenine 3-monooxygenase: 139381087, 139416748.
Step 4: 3-Hydroxy-L-kynurenine => 3-Hydroxyanthranilate. 3-Hydroxy-L-kynurenine + H2O <=> 3-Hydroxyanthranilate + L-Alanine (R02668, EC 3.7.1.3). Catalysed by kynureninase: kynu (139373257).
Step 5: 3-Hydroxyanthranilate => 2-Amino-3-carboxymuconate semialdehyde. 3-Hydroxyanthranilate + Oxygen <=> 2-Amino-3-carboxymuconate semialdehyde (R02665, EC 1.13.11.6). Catalysed by 3-hydroxyanthranilate 3,4-dioxygenase: haao (139381905).
Step 6: 2-Amino-3-carboxymuconate semialdehyde => 2-Aminomuconate semialdehyde. 2-Amino-3-carboxymuconate semialdehyde <=> 2-Aminomuconate semialdehyde + CO2 (R04323, EC 4.1.1.45). Catalysed by aminocarboxymuconate-semialdehyde decarboxylase: acmsd (139380903).
Step 7: 2-Aminomuconate semialdehyde => 2-Aminomuconate. 2-Aminomuconate semialdehyde + NAD+ + H2O <=> 2-Aminomuconate + H+ + NADH (R03889, EC 1.2.1.32). Catalysed by aminomuconate-semialdehyde dehydrogenase: 139402756, aldh8a1 (139407439).

Melatonin biosynthesis, animals, tryptophan => serotonin => melatonin (module M00037, complete in this genome)
Step 1: L-Tryptophan => 5-Hydroxy-L-tryptophan. Tetrahydrobiopterin + L-Tryptophan + Oxygen <=> 5-Hydroxy-L-tryptophan + Dihydrobiopterin + H2O (R01814, EC 1.14.16.4). Catalysed by tryptophan 5-monooxygenase: tph2 (139382835), 139384939, tph1a (139407534), 139412207.
Step 2: 5-Hydroxy-L-tryptophan => Serotonin. 5-Hydroxy-L-tryptophan <=> Serotonin + CO2 (R02701, EC 4.1.1.28). Catalysed by aromatic-L-amino-acid/L-tryptophan decarboxylase: 139405835, 139424451.
Step 3: Serotonin => N-Acetylserotonin. Acetyl-CoA + Serotonin <=> CoA + N-Acetylserotonin (R02911, EC 2.3.1.87). Catalysed by arylalkylamine N-acetyltransferase: 139421242, 139422279, 139423955, 139423997, aanat1 (139424657).
Step 4: N-Acetylserotonin => Melatonin. S-Adenosyl-L-methionine + N-Acetylserotonin <=> S-Adenosyl-L-homocysteine + Melatonin (R03130, EC 2.1.1.4). Catalysed by acetylserotonin O-methyltransferase: asmt2 (139383383), 139406087.

Further reactions
L-Tryptophan => Tryptamine. L-Tryptophan <=> Tryptamine + CO2 (R00685, EC 4.1.1.105, 4.1.1.28). Catalysed by aromatic-L-amino-acid/L-tryptophan decarboxylase: 139405835, 139424451.
3-Hydroxyanthranilate => Cinnavalininate. 2 3-Hydroxyanthranilate + 4 Oxygen <=> Cinnavalininate + 2 Superoxide + 2 Hydrogen peroxide + 2 H+ (R02670, EC 1.11.1.6). Catalysed by catalase: cat (139368054), 139370545, 139424723.
Indole-3-acetaldehyde => Indole-3-acetate. Indole-3-acetaldehyde + NAD+ + H2O <=> Indole-3-acetate + NADH + H+ (R02678, EC 1.2.1.3). Catalysed by aldehyde dehydrogenase (NAD+): 139383001, 139385591, 139385714, 139390611, 139390697, aldh3a2b (139393299), aldh16a1 (139420928), 139423568; aldehyde dehydrogenase family 9 member A1: aldh9a1b (139387332), aldh9a1a.1 (139409447); aldehyde dehydrogenase family 7 member A1: aldh7a1 (139408343).
L-Tryptophan => Indolepyruvate. L-Tryptophan + H2O + Oxygen <=> Indolepyruvate + Ammonia + Hydrogen peroxide (R00677, EC 1.4.3.2). Catalysed by L-amino-acid oxidase: 139381449, 139382936, 139385562.
L-Formylkynurenine => Formylanthranilate. L-Formylkynurenine + H2O <=> Formylanthranilate + L-Alanine (R03936, EC 3.7.1.3). Catalysed by kynureninase: kynu.
Formylanthranilate => Anthranilate. Formylanthranilate + H2O <=> Formate + Anthranilate (R00988, EC 3.5.1.9). Catalysed by arylformamidase: 139370195, 139424349.
L-Kynurenine => Anthranilate. L-Kynurenine + H2O <=> Anthranilate + L-Alanine (R00987, EC 3.7.1.3). Catalysed by kynureninase: kynu.
L-Kynurenine => 4-(2-Aminophenyl)-2,4-dioxobutanoate. L-Kynurenine + 2-Oxoglutarate <=> 4-(2-Aminophenyl)-2,4-dioxobutanoate + L-Glutamate (R01956, EC 2.6.1.7). Catalysed by kynurenine---oxoglutarate transaminase / cysteine-S-conjugate beta-lyase / glutamine---phenylpyruvate transaminase: kyat1 (139408424), 139409567; kynurenine/2-aminoadipate aminotransferase: 139378885.
3-Hydroxy-L-kynurenine => 4-(2-Amino-3-hydroxyphenyl)-2,4-dioxobutanoate. 3-Hydroxy-L-kynurenine + 2-Oxoglutarate <=> 4-(2-Amino-3-hydroxyphenyl)-2,4-dioxobutanoate + L-Glutamate (R04171, EC 2.6.1.7). Catalysed by kynurenine---oxoglutarate transaminase / cysteine-S-conjugate beta-lyase / glutamine---phenylpyruvate transaminase: kyat1, 139409567; kynurenine/2-aminoadipate aminotransferase: 139378885.
3-Hydroxykynurenamine => 4,8-Dihydroxyquinoline. 3-Hydroxykynurenamine + Oxygen <=> 4,8-Dihydroxyquinoline + Ammonia + Hydrogen peroxide (R04907, EC 1.4.3.4). Catalysed by monoamine oxidase: maoa (139380547), 139405490, 139409960.
2-Oxoadipate => Glutaryl-CoA. 2-Oxoadipate + CoA + NAD+ <=> Glutaryl-CoA + CO2 + NADH + H+ (R01933, EC 1.2.1.-). Catalysed by dihydrolipoyl dehydrogenase: 139369694, 139406459; 2-oxoglutarate dehydrogenase E2 component (dihydrolipoamide succinyltransferase): dlst (139375225), 139384223, 139407424; 2-oxoadipate dehydrogenase E1 component: 139375841, 139408678.
Glutaryl-CoA => Crotonoyl-CoA. Glutaryl-CoA + Electron-transferring flavoprotein <=> Crotonoyl-CoA + Reduced electron-transferring flavoprotein + CO2 (R02488, EC 1.3.8.6). Catalysed by glutaryl-CoA dehydrogenase: 139364877, 139421374, 139424464.
Crotonoyl-CoA => (S)-3-Hydroxybutanoyl-CoA. (S)-3-Hydroxybutanoyl-CoA <=> Crotonoyl-CoA + H2O (R03026, EC 4.2.1.17). Catalysed by enoyl-CoA hydratase: echs1 (139409179); enoyl-CoA hydratase / 3-hydroxyacyl-CoA dehydrogenase / 3,2-trans-enoyl-CoA isomerase: ehhadh (139381011); enoyl-CoA hydratase / long-chain 3-hydroxyacyl-CoA dehydrogenase: hadhab (139374992), 139383901.
(S)-3-Hydroxybutanoyl-CoA => Acetoacetyl-CoA. (S)-3-Hydroxybutanoyl-CoA + NAD+ <=> Acetoacetyl-CoA + NADH + H+ (R01975, EC 1.1.1.35). Catalysed by 3-hydroxyacyl-CoA dehydrogenase: 139419063, 139419070, hadh (139419103); enoyl-CoA hydratase / 3-hydroxyacyl-CoA dehydrogenase / 3,2-trans-enoyl-CoA isomerase: ehhadh.
Acetoacetyl-CoA => Acetyl-CoA. 2 Acetyl-CoA <=> CoA + Acetoacetyl-CoA (R00238, EC 2.3.1.9). Catalysed by acetyl-CoA C-acetyltransferase: acat2 (139407280), acat1 (139418288).
5-Hydroxy-L-tryptophan => 5-Hydroxy-N-formylkynurenine. 5-Hydroxy-L-tryptophan + Oxygen <=> 5-Hydroxy-N-formylkynurenine (R02702, EC 1.13.11.52). Catalysed by indoleamine 2,3-dioxygenase: ido1, 139408352, 139410889.
5-Hydroxy-N-formylkynurenine => 5-Hydroxykynurenine. 5-Hydroxy-N-formylkynurenine + H2O <=> 5-Hydroxykynurenine + Formate (R04911, EC 3.5.1.9). Catalysed by arylformamidase: 139370195, 139424349.
5-Hydroxykynurenine => 5-Hydroxykynurenamine. 5-Hydroxykynurenamine + CO2 <=> 5-Hydroxykynurenine (R04909, EC 4.1.1.28). Catalysed by aromatic-L-amino-acid/L-tryptophan decarboxylase: 139405835, 139424451.
5-Hydroxykynurenamine => 4,6-Dihydroxyquinoline. 5-Hydroxykynurenamine + H2O + Oxygen <=> 4,6-Dihydroxyquinoline + Ammonia + Hydrogen peroxide + H2O (R04908, EC 1.4.3.4). Catalysed by monoamine oxidase: maoa, 139405490, 139409960.
Serotonin => 5-Hydroxyindoleacetaldehyde. Serotonin + H2O + Oxygen <=> 5-Hydroxyindoleacetaldehyde + Ammonia + Hydrogen peroxide (R02908, EC 1.4.3.4). Catalysed by monoamine oxidase: maoa, 139405490, 139409960.
5-Hydroxyindoleacetaldehyde => 5-Hydroxyindoleacetate. 5-Hydroxyindoleacetaldehyde + NAD+ + H2O <=> 5-Hydroxyindoleacetate + H+ + NADH (R04903, EC 1.2.1.3). Catalysed by aldehyde dehydrogenase (NAD+): 139383001, 139385591, 139385714, 139390611, 139390697, aldh3a2b, aldh16a1, 139423568; aldehyde dehydrogenase family 9 member A1: aldh9a1b, aldh9a1a.1; aldehyde dehydrogenase family 7 member A1: aldh7a1.
5-Hydroxyindoleacetate => 5-Methoxyindoleacetate. S-Adenosyl-L-methionine + 5-Hydroxyindoleacetate <=> S-Adenosyl-L-homocysteine + 5-Methoxyindoleacetate (R04905, EC 2.1.1.4). Catalysed by acetylserotonin O-methyltransferase: asmt2, 139406087.
5-Hydroxyindoleacetaldehyde => 5-Hydroxyindoleacetate. 5-Hydroxyindoleacetaldehyde + Oxygen + H2O <=> 5-Hydroxyindoleacetate + Hydrogen peroxide (R04904, EC 1.2.3.1). Catalysed by aldehyde oxidase: aox5 (139373253), aox6 (139413080).
Serotonin => Formyl-5-hydroxykynurenamine. Serotonin + Oxygen <=> Formyl-5-hydroxykynurenamine (R02909, EC 1.13.11.52). Catalysed by indoleamine 2,3-dioxygenase: ido1, 139408352, 139410889.
Melatonin => Formyl-N-acetyl-5-methoxykynurenamine. Melatonin + Oxygen <=> Formyl-N-acetyl-5-methoxykynurenamine (R03628, EC 1.13.11.52). Catalysed by indoleamine 2,3-dioxygenase: ido1, 139408352, 139410889.
Melatonin => 6-Hydroxymelatonin. Melatonin + [Reduced NADPH---hemoprotein reductase] + Oxygen <=> 6-Hydroxymelatonin + [Oxidized NADPH---hemoprotein reductase] + H2O (R03629, EC 1.14.14.1). Catalysed by cytochrome P450 family 1 subfamily B1: 139381441, 139410025.
Tryptamine => Indole-3-acetaldehyde. Tryptamine + H2O + Oxygen <=> Indole-3-acetaldehyde + Ammonia + Hydrogen peroxide (R02173, EC 1.4.3.22, 1.4.3.4). Catalysed by monoamine oxidase: maoa, 139405490, 139409960; diamine oxidase: aoc1 (139366741), 139420604.

Modules complete in this genome
Melatonin biosynthesis, animals, tryptophan => serotonin => melatonin (M00037)
Tryptophan metabolism, tryptophan => kynurenine => 2-aminomuconate (M00038)
NAD biosynthesis, tryptophan => quinolinate => NAD (M00912)
